Propanoate metabolism - Cercocebus atys (sooty mangabey)
KEGG pathway caty00640
Organism: Cercocebus atys (sooty mangabey) (Eukaryotes > Animals > Mammals > Primates)
Genes are placed on KEGG's reference pathway by orthology. The organism may not use every step.
Class: Metabolism > Carbohydrate metabolism

Propanoyl-CoA metabolism, propanoyl-CoA => succinyl-CoA (module M00741, complete in this genome)
(1) Propanoyl-CoA => (S)-Methylmalonyl-CoA. ATP + Propanoyl-CoA + HCO3- <=> ADP + Orthophosphate + (S)-Methylmalonyl-CoA (R01859, EC 6.4.1.3). Catalysed by propionyl-CoA carboxylase alpha subunit: PCCA (105574441); propionyl-CoA carboxylase beta subunit: PCCB (105586409).
(2) (S)-Methylmalonyl-CoA <=> (R)-Methylmalonyl-CoA. (R)-Methylmalonyl-CoA <=> (S)-Methylmalonyl-CoA (R02765, EC 5.1.99.1). Catalysed by methylmalonyl-CoA/ethylmalonyl-CoA epimerase: MCEE (105576556), 105579993.
(3) (R)-Methylmalonyl-CoA <=> Succinyl-CoA (R00833, EC 5.4.99.2). Catalysed by methylmalonyl-CoA mutase: MMUT (105593740).

Malonate semialdehyde pathway, propanoyl-CoA => acetyl-CoA (module M00013, partly present)
(1) Propanoyl-CoA <=> Propenoyl-CoA. Electron-transferring flavoprotein + Propanoyl-CoA <=> Reduced electron-transferring flavoprotein + Propenoyl-CoA (R04432, EC 1.3.8.1). Catalysed by butyryl-CoA dehydrogenase: ACADS (105590951). Alternatively: Propanoyl-CoA + Oxygen <=> Propenoyl-CoA + Hydrogen peroxide (R12356, EC 1.3.3.6). Catalysed by acyl-CoA oxidase: ACOX1 (105577707), ACOX3 (105585448).
(2) Propenoyl-CoA <=> 3-Hydroxypropionyl-CoA. 3-Hydroxypropionyl-CoA <=> Propenoyl-CoA + H2O (R03045, EC 4.2.1.17). Catalysed by enoyl-CoA hydratase: ECHS1 (105598982); enoyl-CoA hydratase / 3-hydroxyacyl-CoA dehydrogenase / 3,2-trans-enoyl-CoA isomerase: EHHADH (105573959); enoyl-CoA hydratase / long-chain 3-hydroxyacyl-CoA dehydrogenase: HADHA (105578503).
(3) 3-Hydroxypropionyl-CoA => 3-Hydroxypropanoate. 3-Hydroxypropanoate + CoA <=> 3-Hydroxypropionyl-CoA + H2O (R03158, EC 3.1.2.4). Catalysed by 3-hydroxyisobutyryl-CoA hydrolase: HIBCH (105579949).
(4) 3-Hydroxypropanoate <=> 3-Oxopropanoate. Reaction R01608. No gene is listed for this step.
(5) 3-Oxopropanoate => Acetyl-CoA. 3-Oxopropanoate + CoA + NAD+ <=> Acetyl-CoA + CO2 + NADH + H+ (R00705, EC 1.2.1.18, 1.2.1.27). Catalysed by malonate-semialdehyde dehydrogenase (acetylating) / methylmalonate-semialdehyde dehydrogenase: ALDH6A1 (105590836). Alternatively: 3-Oxopropanoate + CoA + NADP+ <=> Acetyl-CoA + CO2 + NADPH + H+ (R00706, EC 1.2.1.18). Catalysed by malonate-semialdehyde dehydrogenase (acetylating) / methylmalonate-semialdehyde dehydrogenase: ALDH6A1.

Further reactions
* Propanoyl-CoA <=> Propionyladenylate. Propionyladenylate + CoA <=> AMP + Propanoyl-CoA (R00926, EC 6.2.1.1, 6.2.1.17). Catalysed by acetyl-CoA synthetase: ACSS1 (105581965), ACSS2 (105582304); propionyl-CoA synthetase: ACSS3 (105581086).
* Propionyladenylate <=> Propanoate. ATP + Propanoate <=> Diphosphate + Propionyladenylate (R01354, EC 6.2.1.1, 6.2.1.17). Catalysed by acetyl-CoA synthetase: ACSS1, ACSS2; propionyl-CoA synthetase: ACSS3.
* Thiamin diphosphate + 2-Oxobutanoate => 2-(alpha-Hydroxypropyl)thiamine diphosphate. 2-Oxobutanoate + Thiamin diphosphate <=> 2-(alpha-Hydroxypropyl)thiamine diphosphate + CO2 (R10996, EC 1.2.4.4). Catalysed by 2-oxoisovalerate dehydrogenase E1 component subunit alpha: BCKDHA (105598022); 2-oxoisovalerate dehydrogenase E1 component subunit beta: BCKDHB (105588066).
* 2-(alpha-Hydroxypropyl)thiamine diphosphate + Enzyme N6-(lipoyl)lysine <=> Enzyme N6-(S-propyldihydrolipoyl)lysine + Thiamin diphosphate (R10997, EC 1.2.4.4). Catalysed by 2-oxoisovalerate dehydrogenase E1 component subunit alpha: BCKDHA; 2-oxoisovalerate dehydrogenase E1 component subunit beta: BCKDHB.
* Enzyme N6-(S-propyldihydrolipoyl)lysine => Enzyme N6-(dihydrolipoyl)lysine + Propanoyl-CoA. Propanoyl-CoA + Enzyme N6-(dihydrolipoyl)lysine <=> CoA + Enzyme N6-(S-propyldihydrolipoyl)lysine (R10998, EC 2.3.1.168). Catalysed by 2-oxoisovalerate dehydrogenase E2 component (dihydrolipoyl transacylase): DBT (105590148).
* Enzyme N6-(dihydrolipoyl)lysine => Enzyme N6-(lipoyl)lysine. Enzyme N6-(dihydrolipoyl)lysine + NAD+ <=> Enzyme N6-(lipoyl)lysine + NADH + H+ (R07618, EC 1.8.1.4). Catalysed by dihydrolipoyl dehydrogenase: DLD (105583131).
* beta-Alanine <=> 3-Oxopropanoate. beta-Alanine + 2-Oxoglutarate <=> 3-Oxopropanoate + L-Glutamate (R00908, EC 2.6.1.19). Catalysed by 4-aminobutyrate aminotransferase / (S)-3-amino-2-methylpropionate transaminase: ABAT (105572144).
* Acetyl-CoA => Malonyl-CoA. ATP + Acetyl-CoA + HCO3- <=> ADP + Orthophosphate + Malonyl-CoA (R00742, EC 6.4.1.2). Catalysed by acetyl-CoA carboxylase / biotin carboxylase 2: ACACB (105573223); acetyl-CoA carboxylase / biotin carboxylase 1: ACACA (105583374).
* Malonyl-CoA => Acetyl-CoA. Malonyl-CoA <=> Acetyl-CoA + CO2 (R00233, EC 4.1.1.9). Catalysed by malonyl-CoA decarboxylase: MLYCD (105597379).
* (S)-Methylmalonyl-CoA => Propanoyl-CoA. (S)-Methylmalonyl-CoA <=> Propanoyl-CoA + CO2 (R00923, EC 4.1.1.-). Catalysed by ethylmalonyl-CoA/methylmalonyl-CoA decarboxylase: 105589458, ECHDC1 (105600484).
* (S)-Methylmalonate semialdehyde => Propanoyl-CoA. (S)-Methylmalonate semialdehyde + CoA + NAD+ <=> Propanoyl-CoA + CO2 + NADH + H+ (R00935, EC 1.2.1.27). Catalysed by malonate-semialdehyde dehydrogenase (acetylating) / methylmalonate-semialdehyde dehydrogenase: ALDH6A1.
* Succinate <=> Succinyl-CoA. GTP + Succinate + CoA <=> GDP + Orthophosphate + Succinyl-CoA (R00432, EC 6.2.1.4). Catalysed by succinyl-CoA synthetase alpha subunit: SUCLG1 (105587634); succinyl-CoA synthetase beta subunit: SUCLG2 (105585667), SUCLA2 (105587770).
* 2-Hydroxybutanoic acid <=> 2-Oxobutanoate. 2-Hydroxybutanoic acid + NAD+ <=> 2-Oxobutanoate + NADH + H+ (R01000, EC 1.1.1.27). Catalysed by L-lactate dehydrogenase: 105575967, 105579079, LDHB (105585061), 105597115, LDHAL6A (105598867), LDHC (105598870), LDHA (105598871), LDHAL6B (105601083).

Compounds on the reference map, across all species
Acetyl-CoA; Oxaloacetate; Succinate; Thiamin diphosphate; Malonyl-CoA; Succinyl-CoA; beta-Alanine; Propanoyl-CoA; 2-Oxobutanoate; Glycerone phosphate; Propanoate; (S)-Lactate; 3-Oxopropanoate; (S)-Lactaldehyde; Propanal; Acrylic acid; Methylglyoxal; Propane-1,2-diol; (S)-Methylmalonyl-CoA; Propynoate; Lactoyl-CoA; Propenoyl-CoA; 3-Hydroxypropanoate; (R)-Methylmalonyl-CoA; Methylmalonate; 2-Methylcitrate; beta-Alanyl-CoA; Propanoyl phosphate; (Z)-But-2-ene-1,2,3-tricarboxylate; (2S,3R)-3-Hydroxybutane-1,2,3-tricarboxylate; Hydroxyacetone; 3-Hydroxypropionyl-CoA; Propane-1-ol; Propionyladenylate; 2-Hydroxybutanoic acid; 3-Oxopropionyl-CoA; (S)-Methylmalonate semialdehyde; Enzyme N6-(lipoyl)lysine; Enzyme N6-(dihydrolipoyl)lysine; 2-(alpha-Hydroxypropyl)thiamine diphosphate; Enzyme N6-(S-propyldihydrolipoyl)lysine; 2-Methyl-trans-aconitate

Modules complete in this genome
* Propanoyl-CoA metabolism, propanoyl-CoA => succinyl-CoA (M00741)

Related pathways
* Glycolysis / Gluconeogenesis; Citrate cycle (TCA cycle); Glycine, serine and threonine metabolism; Cysteine and methionine metabolism; Valine, leucine and isoleucine degradation; beta-Alanine metabolism; Pyruvate metabolism; Pantothenate and CoA biosynthesis
